EMBL GEMs Streptomyces mobaraensis NBRC 13819 DSM 40847: Fatty Acid Degradation
Organism: Streptomyces mobaraensis NBRC 13819 DSM 40847
3 reactions and 8 genes.
The model file names no subsystems; reactions are grouped by the subsystem or pathway that their identifiers have in BiGG, VMH, KEGG or MetaCyc, so a group may be only a fragment of its pathway.

- Crotonoyl-CoA + H+ + Nicotinamide adenine dinucleotide - reduced -> Butanoyl-CoA + Nicotinamide adenine dinucleotide in the cytosol. Acyl-CoA dehydrogenase (butanoyl-CoA) (EC 1.3.99.2), encoded by WP_004948879.1 or WP_004951430.1 or WP_004955761.1 or WP_040892320.1.
- H+ + Trans-Hex-2-enoyl-CoA + Nicotinamide adenine dinucleotide - reduced -> Hexanoyl-CoA (n-C6:0CoA) + Nicotinamide adenine dinucleotide in the cytosol. Acyl-CoA dehydrogenase (hexanoyl-CoA) (EC 1.3.1.44), encoded by WP_004948879.1 or WP_004955761.1.
- ATP + Coenzyme A + Tetradecanoate (n-C14:0) -> AMP + Diphosphate + Tetradecanoyl-CoA (n-C14:0CoA) in the cytosol. Fatty acid  CoA ligase  tetradecanoate, encoded by WP_004950946.1 or WP_004951223.1 or WP_004953952.1 or WP_078588198.1.